Pathway: Integrated stress response (ISR) signaling pathway - Nomascus leucogenys (northern white-cheeked gibbon)
KEGG pathway nle04156
Organism: Nomascus leucogenys (northern white-cheeked gibbon) (Eukaryotes > Animals > Mammals > Primates)
The steps and any description are KEGG's general ones. This genome's genes are matched to them by orthology.
Class: Cellular Processes > Cell growth and death

Genes:
* EIF2S1 (100587728): eukaryotic translation initiation factor 2 subunit 1 [K03237]
* 100601189: LOW QUALITY PROTEIN: eukaryotic translation initiation factor 2 subunit 2-like [K03238]
* EIF2S2 (100603124): eukaryotic translation initiation factor 2 subunit 2 [K03238]
* EIF2B1 (100597712): translation initiation factor eIF-2B subunit alpha [K03239]
* EIF2B5 (100580454): translation initiation factor eIF-2B subunit epsilon [K03240]
* EIF2B3 (100604292): translation initiation factor eIF-2B subunit gamma [K03241]
* EIF2S3B (100581446): translation initiation factor 2 subunit 3 [K03242]
* EIF2S3 (100593998): translation initiation factor 2 subunit 3 [K03242]
* EIF2B4 (100580961): translation initiation factor eIF-2B subunit delta [K03680]
* EIF2B2 (100584234): translation initiation factor eIF-2B subunit beta [K03754]
* HSPA9 (100590864): stress-70 protein, mitochondrial [K04043]
* HSPD1 (100604694): 60 kDa heat shock protein, mitochondrial [K04077; EC 5.6.1.7]
* HSP90AB1 (100600046): heat shock protein HSP 90-beta [K04079]
* 100602573: heat shock protein HSP 90-alpha [K04079]
* ATF4 (100588160): cyclic AMP-dependent transcription factor ATF-4 [K04374]
* DDIT3 (100600067): DNA damage-inducible transcript 3 protein isoform X1 [K04452]
* TNFRSF10A (100602881): tumor necrosis factor receptor superfamily member 10A [K04722]
* TNFRSF10B (105740159): tumor necrosis factor receptor superfamily member 10B [K04722]
* PPP1CB (100587142): serine/threonine-protein phosphatase PP1-beta catalytic subunit [K06269; EC 3.1.3.16]
* PPP1CA (100603005): serine/threonine-protein phosphatase PP1-alpha catalytic subunit [K06269; EC 3.1.3.16]
* PPP1CC (100605408): serine/threonine-protein phosphatase PP1-gamma catalytic subunit isoform X1 [K06269; EC 3.1.3.16]
* MTOR (100594291): serine/threonine-protein kinase mTOR isoform X1 [K07203; EC 2.7.11.1]
* RPTOR (100587259): regulatory-associated protein of mTOR [K07204]
* CHAC2 (100587260): glutathione-specific gamma-glutamylcyclotransferase 2 [K07232; EC 4.3.2.7]
* CHAC1 (100587284): glutathione-specific gamma-glutamylcyclotransferase 1 [K07232; EC 4.3.2.7]
* MLST8 (100605899): target of rapamycin complex subunit LST8 isoform X1 [K08266]
* DDIT4 (100598015): DNA damage-inducible transcript 4 protein [K08270]
* GABARAP (100586489): GABA(A) receptor-associated protein [K08341]
* 100595852: GABA(A) receptor-associated protein [K08341]
* GABARAPL2 (100605176): GABA(A) receptor-associated protein [K08341]
* GABARAPL1 (100605322): GABA(A) receptor-associated protein [K08341]
* LONP1 (100590941): lon protease homolog, mitochondrial [K08675; EC 3.4.21.53]
* EIF2AK3 (100589743): eukaryotic translation initiation factor 2-alpha kinase 3 [K08860; EC 2.7.11.1]
* ATF3 (100579185): activating transcription factor 3 [K09032]
* ATF5 (100607368): activating transcription factor 5 [K09044]
* HSPA5 (100599238): endoplasmic reticulum chaperone BiP [K09490; EC 5.6.1.10]
* PMAIP1 (100593765): phorbol-12-myristate-13-acetate-induced protein 1 [K10131]
* BBC3 (100588342): bcl-2-binding component 3 isoform X1 [K10132]
* TELO2 (100596197): telomere length regulation protein TEL2 homolog [K11137]
* PPP1R15A (100591446): protein phosphatase 1 regulatory subunit 15A [K14019]
* AKT1S1 (100606336): proline-rich AKT1 substrate 1 isoform X1 [K16184]
* EIF2AK1 (100603184): eukaryotic translation initiation factor 2-alpha kinase 1 isoform X1 [K16194; EC 2.7.11.1]
* EIF2AK2 (100579484): interferon-induced, double-stranded RNA-activated protein kinase [K16195; EC 2.7.11.1]
* EIF2AK4 (100606228): eIF-2-alpha kinase GCN2 isoform X1 [K16196; EC 2.7.11.1]
* PPP1R15B (100593814): protein phosphatase 1 regulatory subunit 15B isoform X1 [K17558]
* TRIB3 (100603917): tribbles homolog 3 isoform X1 [K19518]
* GRB10 (100599409): growth factor receptor-bound protein 10 isoform X2 [K20064]
* DEPTOR (100601105): DEP domain-containing mTOR-interacting protein [K20402]
* TTI1 (100605911): TELO2-interacting protein 1 homolog [K20403]
* FGF21 (100590773): fibroblast growth factor 21 [K22429]
* 100596299: coiled-coil-helix-coiled-coil-helix domain-containing protein 2 [K22758]
* CHCHD2 (115830821): coiled-coil-helix-coiled-coil-helix domain-containing protein 2 [K22758]
* 115832448: coiled-coil-helix-coiled-coil-helix domain-containing protein 2 [K22758]
* CHCHD10 (100607802): coiled-coil-helix-coiled-coil-helix domain-containing protein 10 [K22759]
* OMA1 (100585035): metalloendopeptidase OMA1, mitochondrial isoform X2 [K23010; EC 3.4.24.-]
